Nitrate reduction (denitrification) in Bradyrhizobium lablabi

Class: Nitrogen metabolism. Proteins placed by automatic annotation (unreviewed entries).

Sub-pathway: dinitrogen from nitrate
Step 2 of 4: nitrite reductase (NO-forming) (EC 1.7.2.1). Genes: CQ14_08215 (A0A0R3ND67)
  nitric oxide + Fe(III)-[cytochrome c] + H2O = Fe(II)-[cytochrome c] + nitrite + 2 H(+) [RHEA:15233]
Step 4 of 4: nitrous-oxide reductase (EC 1.7.2.4). Genes: nosZ (CQ14_07420, A0A0R3MMK8)
  N2 + 2 Fe(III)-[cytochrome c] + H2O = nitrous oxide + 2 Fe(II)-[cytochrome c] + 2 H(+) [RHEA:43108]
